# Nitrotoluene degradation - Methyloceanibacter caenitepidi
KEGG pathway mcg00633
Organism: Methyloceanibacter caenitepidi (Prokaryotes > Bacteria > Alphaproteobacteria > Methyloceanibacter)
Genes are placed on KEGG's reference pathway by orthology. The organism may not use every step.
Only part of this genome's gene assignments is listed here.
Class: Metabolism > Xenobiotics biodegradation and metabolism

Reactions
- Trinitrotoluene => 4-Hydroxylamino-2,6-dinitrotoluene. Trinitrotoluene + 2 NADPH + 2 H+ <=> 4-Hydroxylamino-2,6-dinitrotoluene + 2 NADP+ + H2O (R08014, EC 1.-.-.-). Catalysed by N-ethylmaleimide reductase: GL4_0983.
- Trinitrotoluene => 4-Hydroxylamino-2,6-dinitrotoluene. Trinitrotoluene + 2 NADH + 2 H+ <=> 4-Hydroxylamino-2,6-dinitrotoluene + 2 NAD+ + H2O (R08017, EC 1.-.-.-). Catalysed by N-ethylmaleimide reductase: GL4_0983.
- Trinitrotoluene => 2-Hydroxylamino-4,6-dinitrotoluene. Trinitrotoluene + 2 NADH + 2 H+ <=> 2-Hydroxylamino-4,6-dinitrotoluene + 2 NAD+ + H2O (R08042, EC 1.-.-.-). Catalysed by N-ethylmaleimide reductase: GL4_0983.
